Organism: Pseudomonas bijieensis. Proteins placed by automatic annotation (unreviewed entries).

Sub-pathway: (S)-allantoin from urate
Step 3 of 3: 2-oxo-4-hydroxy-4-carboxy-5-ureidoimidazoline decarboxylase (EC 4.1.1.97). Genes: uraD (GN234_26135, A0A6N1CUC2)
  5-hydroxy-2-oxo-4-ureido-2,5-dihydro-1H-imidazole-5-carboxylate + H(+) = (S)-allantoin + CO2 [RHEA:26301]

Pathway: urate degradation (purine metabolism) in Pseudomonas bijieensis.
